Isoprenoid biosynthesis in Occallatibacter riparius DSM 25168

Genome GCF_025264625.1 (Acidobacteriota); 10 of 18 orthologous groups present.

- GlpA, Glycerol-3-phosphate dehydrogenase (COG0578; EC 1.1.5.3): MOP44_RS03835 (WP_260794588.1, 534 aa)
- GpsA, Glycerol-3-phosphate dehydrogenase (COG0240; EC 1.1.1.94): MOP44_RS19020 (WP_260791829.1, 340 aa)
- GldA, Glycerol dehydrogenase (COG0371; EC 1.1.1.6): MOP44_RS12070 (WP_260796285.1, 372 aa)
- Dxr, 1-deoxy-D-xylulose 5-phosphate reductoisomerase (COG0743; EC 1.1.1.267): MOP44_RS16460 (WP_260791268.1, 384 aa)
- IspA, Geranylgeranyl pyrophosphate synthase (COG0142; EC 2.5.1.10): MOP44_RS06180 (WP_260795074.1, 338 aa), MOP44_RS06980 (WP_260795264.1, 340 aa), MOP44_RS16375 (WP_260791250.1, 329 aa), MOP44_RS25540 (WP_260793384.1, 296 aa)
- IspD, 2-C-methyl-D-erythritol 4-phosphate cytidylyltransferase (COG1211; EC 2.7.7.60): MOP44_RS11835 (WP_260796239.1, 238 aa)
- IspE, 4-diphosphocytidyl-2-C-methyl-D-erythritol 2-phosphate synthase (COG1947; EC 2.7.1.148): MOP44_RS03680 (WP_260794555.1, 357 aa)
- IspF, 2-C-methyl-D-erythritol 2,4-cyclodiphosphate synthase (COG0245; EC 4.6.1.12): MOP44_RS11840 (WP_260796240.1, 205 aa)
- IspG, 4-hydroxy-3-methylbut-2-enyl diphosphate synthase IspG/GcpE (COG0821; EC 1.17.7.1;EC 1.17.7.3): MOP44_RS15100 (WP_260790858.1, 413 aa)
- IspH, 4-Hydroxy-3-methylbut-2-enyl diphosphate reductase IspH (COG0761; EC 1.17.7.4): MOP44_RS14985 (WP_260796654.1, 334 aa)
Not found in this genome: DAK1 (COG2376), PksG (COG3425), HMG1 (COG1257), ERG12 (COG1577), ERG8 (COG3890), MVD1 (COG3407), Idi (COG1443), LldD (COG1304)
